Metabolic network seed_Seed208964_1 of Pseudomonas aeruginosa (strain ATCC 15692 / DSM 22644 / CIP 104116 / JCM 14847 / LMG 12228 / 1C / PRS 101 / PAO1): one group of reactions.

- 2,3,4,5-Tetrahydrodipicolinate:NADP+ oxidoreductase (rxn02929): NADP(+) + (S)-2,3,4,5-tetrahydrodipicolinate <=> NADPH + H(+) + (S)-2,3-dihydrodipicolinate [cytoplasm]. Genes: peg.4757
- hypoxanthine:NAD+ oxidoreductase (rxn01297): NADH + xanthine + H(+) <=> NAD(+) + hypoxanthine + H2O [cytoplasm]. Genes: (peg.1524 and peg.1525) or (peg.1931 and peg.1932 and peg.1933)
- 2'-Deoxyadenosine 5'-diphosphate:oxidized-thioredoxin 2'-oxidoreductase (rxn05231): ADP + Thioredoxin => trdox + dADP + H2O [cytoplasm]. Genes: peg.1156 and peg.1157
- 2'-Deoxyguanosine 5'-diphosphate:oxidized-thioredoxin 2'-oxidoreductase (rxn05233): GDP + Thioredoxin => dGDP + trdox + H2O [cytoplasm]. Genes: peg.1156 and peg.1157
- 2'-Deoxycytidine diphosphate:oxidized-thioredoxin 2'-oxidoreductase (rxn06076): CDP + Thioredoxin => dCDP + trdox + H2O [cytoplasm]. Genes: peg.1156 and peg.1157
- 2'-Deoxyuridine 5'-diphosphate:oxidized-thioredoxin 2'-oxidoreductase (rxn06075): UDP + Thioredoxin => dUDP + trdox + H2O [cytoplasm]. Genes: peg.1156 and peg.1157
- 2'-Deoxyadenosine 5'-triphosphate:oxydized-thioredoxin 2'-oxidoreductase (rxn05232): ATP + Thioredoxin => dATP + trdox + H2O [cytoplasm]. Genes: peg.1920
- 2'-Deoxyguanosine 5'-triphosphate:oxydized-thioredoxin 2'-oxidoreductase (rxn05234): GTP + Thioredoxin => dGTP + trdox + H2O [cytoplasm]. Genes: peg.1920
- 2'-Deoxyuridine 5'-triphosphate:oxydized-thioredoxin 2'-oxidoreductase (rxn05235): CTP + Thioredoxin => dCTP + trdox + H2O [cytoplasm]. Genes: peg.1920
- 2'-Deoxyuridine 5'-triphosphate:oxydized-thioredoxin 2'-oxidoreductase (rxn05236): UTP + Thioredoxin => dUTP + trdox + H2O [cytoplasm]. Genes: peg.1920
- xanthine:NAD+ oxidoreductase (rxn01522): urate + NADH + H(+) <=> NAD(+) + xanthine + H2O [cytoplasm]. Genes: (peg.1524 and peg.1525) or (peg.1931 and peg.1932 and peg.1933)
- isopentenyl-diphosphate:NAD(P)+ oxidoreductase (rxn04113): (2E)-4-hydroxy-3-methylbut-2-enyl diphosphate + NADPH + H(+) => NADP(+) + isopentenyl diphosphate + H2O [cytoplasm]. Genes: peg.4557
- isopentenyl-diphosphate:NAD+ oxidoreductase (rxn08756): NADH + (2E)-4-hydroxy-3-methylbut-2-enyl diphosphate + H(+) => NAD(+) + isopentenyl diphosphate + H2O [cytoplasm]. Genes: peg.4557
- R08210 (rxn08352): NADH + (2E)-4-hydroxy-3-methylbut-2-enyl diphosphate + H(+) => dimethylallyl diphosphate + NAD(+) + H2O [cytoplasm]. Genes: peg.4557
- dimethyallyl diphosphate:NADP+ oxidoreductase (rxn04996): (2E)-4-hydroxy-3-methylbut-2-enyl diphosphate + NADPH + H(+) => dimethylallyl diphosphate + NADP(+) + H2O [cytoplasm]. Genes: peg.4557
- Formate:NAD+ oxidoreductase (rxn00371): NAD(+) + formate => NADH + CO2 [cytoplasm]. Genes: (peg.4808 and peg.4809 and peg.5685) or (peg.5177 and peg.5178)

Group: Oxidoreductases: acting on CH or CH2 groups (EC 1.17)
